Organism: Triticum dicoccoides
Source: MapMan bin assignment (PLAZA 5.0)

SCC2-SCC4 adherin complex (5):
LOC119354703, LOC119354878, TRIDC2BG040920, TRIDC2BG042680, TRIDC3BG025270

Adherin-recruiting kinase (2):
- TRIDC1AG032820
- TRIDC1BG038100

MapMan bin: Cell cycle organisation > mitosis and meiosis > sister chromatid separation > cohesin loading
Identifier: 13.3.4.2
Parent bin: Cell cycle organisation > mitosis and meiosis > sister chromatid separation
Child terms with annotated genes: Cell cycle organisation > mitosis and meiosis > sister chromatid separation > cohesin loading > SCC2-SCC4 adherin complex (5); Cell cycle organisation > mitosis and meiosis > sister chromatid separation > cohesin loading > adherin-recruiting kinase (CDC7) (2)
